Organism: Trifolium pratense
Source: MapMan bin assignment (PLAZA 5.0)

Genes assigned to this bin (2):
- TPR.G18073
- TPR.G21652

MapMan bin: Photosynthesis > photophosphorylation > photosystem II > assembly > assembly factor (Psb29)
Identifier: 1.1.1.3.10
Parent bin: Photosynthesis > photophosphorylation > photosystem II > assembly
